Gluconeogenesis in Sorangium cellulosum So ce56

Class: Carbohydrate biosynthesis. Proteins placed by automatic annotation (unreviewed entries).

Member: phosphoenolpyruvate carboxykinase (GTP) (EC 4.1.1.32). Genes: pckG (sce4201, A9EWY7), pckA2 (sce4794, A9FF53), pckA1 (sce3007, A9GFK1)
  oxaloacetate + GTP = phosphoenolpyruvate + GDP + CO2 [RHEA:10388]
Member: pyruvate, water dikinase (EC 2.7.9.2). Genes: sce1237 (A9F1T0), ppsA2 (sce4570, A9F998)
  pyruvate + ATP + H2O = phosphoenolpyruvate + AMP + phosphate + 2 H(+) [RHEA:11364]
Member: glucose-6-phosphate isomerase (EC 5.3.1.9). Genes: pgi (sce5669, A9G451)
  alpha-D-glucose 6-phosphate = beta-D-fructose 6-phosphate [RHEA:11816]
Member: triose-phosphate isomerase (EC 5.3.1.1). Genes: tpi (sce7348, A9EY71)
  D-glyceraldehyde 3-phosphate = dihydroxyacetone phosphate [RHEA:18585]
